One subsystem of AGORA2 Bradyrhizobium yuanmingense BR3267, a genome-scale metabolic model of Bradyrhizobium yuanmingense BR3267, version 2.01: 10 reactions and 20 genes.

- N,N-diacetylchitobiose + H2O <-> 2 N-acetyl-D-glucosamine in the cytosol. Hexosaminidase (EC 3.2.1.52), encoded by AOQ72_RS17955.
- D-Fructose 6-phosphate + L-glutamine -> D-Glucosamine 6-phosphate + L-glutamate in the cytosol. Glutamine-Fructose-6-Phosphate Transaminase (EC 2.6.1.16), encoded by AOQ72_RS16090.
- N-Acetyl-D-glucosamine 1-phosphate + H+ + UTP -> Diphosphate + UDP-N-acetyl-alpha-D-glucosamine(2-) in the cytosol. UDP-N-Acetylglucosamine Diphosphorylase (EC 2.7.7.23), encoded by (AOQ72_RS26260 or AOQ72_RS27080) and (AOQ72_RS27080 or AOQ72_RS26260).
- UDP-N-acetyl-alpha-D-glucosamine(2-) <-> UDP-N-acetyl-D-mannosamine in the cytosol. UDP-N-acetylglucosamine 2-epimerase (EC 5.1.3.14), encoded by AOQ72_RS21585.
- H2O + UDP-N-acetyl-alpha-D-glucosamine(2-) <-> N-acetyl-D-mannosamine + H+ + UDP in the cytosol. UDP-N-acetyl-D-glucosamine 2-epimerase (Hydrolysis) (EC 3.2.1.183, 5.1.3.14, 5.1.3.7), encoded by AOQ72_RS21585.
- N-acetyl-D-mannosamine + H2O + Phosphoenolpyruvate -> N-acetylneuraminate + phosphate in the cytosol. N-acetylneuraminate synthase (EC 2.5.1.56, 4.1.3.19), encoded by AOQ72_RS21650 or AOQ72_RS21575 or AOQ72_RS21580.
- N-acetylneuraminate + CTP -> CMP-N-acetyl-beta-neuraminate(2-) + Diphosphate in the cytosol. CMP Sialic Acid Synthase (EC 2.7.7.43), encoded by AOQ72_RS21645.
- UDP-N-acetyl-alpha-D-glucosamine(2-) <-> UDP-N-acetyl-D-galactosamine(2-) in the cytosol. UDP-N-Acetylglucosamine 4-Epimerase (EC 5.1.3.7), encoded by AOQ72_RS00465 or AOQ72_RS21845 or AOQ72_RS31330 or AOQ72_RS29005 or AOQ72_RS21595 or AOQ72_RS21880 or AOQ72_RS27070 or AOQ72_RS28995 or AOQ72_RS09095 or AOQ72_RS18785.
- (R)-3-Hydroxytetradecanoyl-[acyl-carrier protein] + UDP-N-acetyl-alpha-D-glucosamine(2-) <-> acyl carrier protein + UDP-3-O-(3-hydroxytetradecanoyl)-N-acetylglucosamine in the cytosol. UDP-N-acetylglucosamine acyltransferase (EC 2.3.1.129), encoded by AOQ72_RS35200.
- Phosphoenolpyruvate + UDP-N-acetyl-alpha-D-glucosamine(2-) <-> phosphate + UDP-N-acetyl-3-O-(1-carboxyvinyl)-D-glucosamine in the cytosol. UDP-N-acetylglucosamine 1-carboxyvinyltransferase (EC 2.5.1.7), no gene assigned.

Subsystem: Aminosugar metabolism